Organism: Rattus norvegicus (translated from human by orthology)
Modification: phosphorylation
Evidence: text mining, prediction, high-throughput screens or automatic expansion of pathway diagrams; not curated as such by hand; the effect may be indirect

Proteins and sites reported downstream:
- Cc2d1a: Thr91 [PhosphoNetworks]
- Cdca7l: Ser113 [PhosphoNetworks]
- Luzp1: Ser660 [PhosphoNetworks]
- Paxbp1: Ser263 [PhosphoNetworks]; Ser296 [PhosphoNetworks]
- Smarcad1: Ser57 [PhosphoNetworks]; Ser96 [PhosphoNetworks]
- Ywhaz: Ser230 [PhosphoNetworks]; Thr232 [PhosphoNetworks]

Upstream protein: Nek3